EMBL GEMs Bacillus lentus NBRC 16444: Glycolysis / Gluconeogenesis
Organism: Bacillus lentus NBRC 16444
19 reactions and 30 genes.
The model file names no subsystems; reactions are grouped by the subsystem or pathway that their identifiers have in BiGG, VMH, KEGG or MetaCyc, so a group may be only a fragment of its pathway.

1. Alcohol dehydrogenase (ethanol, NADP) (ALCD2y), EC 1.1.1.1, 1.1.1.184, 1.1.1.2
   Ethanol + NADP+ ⇌ Acetaldehyde + H+ + NADPH  (cytosol)
   Genes: WP_066135815.1 or WP_066140743.1

2. Enolase (ENO), EC 4.2.1.11
   D-Glycerate 2-phosphate ⇌ H2O + Phosphoenolpyruvate  (cytosol)
   Genes: WP_066141860.1

3. Pyruvate kinase (PYK), EC 2.7.1.40
   ADP + H+ + Phosphoenolpyruvate → ATP + Pyruvate  (cytosol)
   Genes: WP_066136927.1

4. Pyruvate dehydrogenase (PDH), EC 2.3.1.12
   CoA + NAD+ + Pyruvate → Acetyl-CoA + CO2 + NADH  (cytosol)
   Genes: WP_066140085.1 and WP_066140087.1 and WP_066140090.1 and WP_066140093.1

5. Glycine-cleavage complex (GCCc), EC 1.8.1.4
   NAD+ + Dihydrolipolprotein → H+ + NADH + Lipoylprotein  (cytosol)
   Genes: WP_066140085.1

6. Phosphoglycerate mutase (PGM), EC 5.4.2.12
   D-Glycerate 2-phosphate ⇌ 3-Phospho-D-glycerate  (cytosol)
   Genes: WP_066138668.1 or WP_066143542.1

7. Fructose-bisphosphate aldolase (FBA), EC 4.1.2.13
   D-Fructose 1,6-bisphosphate ⇌ Dihydroxyacetone phosphate + Glyceraldehyde 3-phosphate  (cytosol)
   Genes: WP_066142605.1 or WP_066143940.1

8. Triose-phosphate isomerase (TPI), EC 5.3.1.1
   Dihydroxyacetone phosphate ⇌ Glyceraldehyde 3-phosphate  (cytosol)
   Genes: WP_066141854.1

9. Glyceraldehyde-3-phosphate dehydrogenase (GAPD), EC 1.2.1.59
   Glyceraldehyde 3-phosphate + NAD+ + Phosphate ⇌ 3-Phospho-D-glyceroyl phosphate + H+ + NADH  (cytosol)
   Genes: WP_066141848.1

10. Fructose-bisphosphatase (FBP), EC 3.1.3.11
   D-Fructose 1,6-bisphosphate + H2O → D-Fructose 6-phosphate + Phosphate  (cytosol)
   Genes: WP_066144797.1

11. Phosphofructokinase (PFK), EC 2.7.1.11
   ATP + D-Fructose 6-phosphate → ADP + D-Fructose 1,6-bisphosphate + H+  (cytosol)
   Genes: WP_066136925.1

12. Glucose-6-phosphate isomerase (PGI), EC 5.3.1.9
   D-Glucose 6-phosphate ⇌ D-Fructose 6-phosphate  (cytosol)
   Genes: WP_066146668.1

13. Glucose-6-phosphate phosphatase (G6PP), EC 3.1.3.9
   D-Glucose 6-phosphate + H2O → D-Glucose + Phosphate  (cytosol)
   Genes: WP_066139282.1

14. Hexokinase (D-glucose:ATP) (HEX1), EC 2.7.1.2
   ATP + D-Glucose → ADP + D-Glucose 6-phosphate + H+  (cytosol)
   Genes: WP_066135701.1 or WP_066137443.1 or WP_066141377.1 or WP_066143677.1 or WP_082788601.1

15. 1,4-alpha-glucan branching enzyme (glycogen -> bglycogen) (GLBRAN2), EC 2.4.1.18
   Glycogen → Branching glycogen  (cytosol)
   Genes: WP_066145537.1

16. Glycogen debranching enzyme (bglycogen -> glycogen) (GLDBRAN2), EC 2.4.1.18
   Branching glycogen → Glycogen  (cytosol)

17. Glycogen phosphorylase (GLCP)
   Glycogen + Phosphate → D-Glucose 1-phosphate  (cytosol)
   Genes: WP_066145522.1 or WP_066145537.1

18. Glucose-1-phosphate adenylyltransferase (GLGC), EC 2.7.7.27
   ATP + D-Glucose 1-phosphate + H+ → ADPglucose + Diphosphate  (cytosol)
   Genes: WP_066140874.1 or WP_066145528.1 or WP_066145534.1

19. Glycogen synthase (ADPGlc) (GLCS1), EC 2.4.1.21
   ADPglucose → ADP + Glycogen + H+  (cytosol)
   Genes: WP_066137836.1 or WP_066145525.1

Genes: WP_066135815.1, WP_066140743.1, WP_066141860.1, WP_066142605.1, WP_066143940.1, WP_066144797.1, WP_066139282.1, WP_066141848.1, WP_066140085.1, WP_066145537.1, WP_066145522.1, WP_066137836.1, WP_066145525.1, WP_066140874.1, WP_066145528.1, WP_066145534.1, WP_066135701.1, WP_066137443.1, WP_066141377.1, WP_066143677.1, WP_082788601.1, WP_066140087.1, WP_066140090.1, WP_066140093.1, WP_066136925.1, WP_066146668.1, WP_066138668.1, WP_066143542.1, WP_066136927.1, WP_066141854.1